Urea cycle in Marmota marmota marmota

Class: Nitrogen metabolism. Proteins placed by automatic annotation (unreviewed entries).

Sub-pathway: L-citrulline from L-ornithine and carbamoyl phosphate
Step 1 of 1: ornithine carbamoyltransferase (EC 2.1.3.3). Genes: OTC (A0A8C5Z8W2)
  carbamoyl phosphate + L-ornithine = L-citrulline + phosphate + H(+) [RHEA:19513]

Sub-pathway: (N(omega)-L-arginino)succinate from L-aspartate and L-citrulline
Step 1 of 1: argininosuccinate synthase (EC 6.3.4.5). Genes: ASS1 (A0A8C5ZHN8)
  L-citrulline + L-aspartate + ATP = 2-(N(omega)-L-arginino)succinate + AMP + diphosphate + H(+) [RHEA:10932]

Sub-pathway: L-arginine and fumarate from (N(omega)-L-arginino)succinate
Step 1 of 1: argininosuccinate lyase (EC 4.3.2.1). Genes: ASL (A0A8C5YXY5), ENSMMMG00000010136.1 (A0A8C6ERY4)
  2-(N(omega)-L-arginino)succinate = fumarate + L-arginine [RHEA:24020]

Sub-pathway: L-ornithine and urea from L-arginine
Step 1 of 1: arginase (EC 3.5.3.1). Genes: ARG1 (A0A8C5ZVQ3), ARG2 (A0A8C6A338)
  L-arginine + H2O = urea + L-ornithine [RHEA:20569]
